Organism: Facklamia languida CCUG 37842. Proteins placed by automatic annotation (unreviewed entries).

Member: D-alanine--D-alanine ligase (EC 6.3.2.4). Genes: ddl (HMPREF9708_00750, H3NIR1)
  2 D-alanine + ATP = D-alanyl-D-alanine + ADP + phosphate + H(+) [RHEA:11224]
Member: UDP-N-acetylmuramate dehydrogenase (EC 1.3.1.98). Genes: murB (HMPREF9708_00913, H3NJ74)
  UDP-N-acetyl-alpha-D-muramate + NADP(+) = UDP-N-acetyl-3-O-(1-carboxyvinyl)-alpha-D-glucosamine + NADPH + H(+) [RHEA:12248]
Member: glutamate racemase (EC 5.1.1.3). Genes: murI (HMPREF9708_01239, H3NK50)
  L-glutamate = D-glutamate [RHEA:12813]
Member: UDP-N-acetylmuramoyl-L-alanine--D-glutamate ligase (EC 6.3.2.9). Genes: murD (HMPREF9708_00160, H3NH21)
  UDP-N-acetyl-alpha-D-muramoyl-L-alanine + D-glutamate + ATP = UDP-N-acetyl-alpha-D-muramoyl-L-alanyl-D-glutamate + ADP + phosphate + H(+) [RHEA:16429]
Member: UDP-N-acetylglucosamine 1-carboxyvinyltransferase (EC 2.5.1.7). Genes: murA (HMPREF9708_00170, H3NH31), murA (HMPREF9708_00571, H3NHN6)
  phosphoenolpyruvate + UDP-N-acetyl-alpha-D-glucosamine = UDP-N-acetyl-3-O-(1-carboxyvinyl)-alpha-D-glucosamine + phosphate [RHEA:18681]
Member: phospho-N-acetylmuramoyl-pentapeptide-transferase (EC 2.7.8.13). Genes: mraY (HMPREF9708_00161, H3NH22)
  UDP-N-acetyl-alpha-D-muramoyl-L-alanyl-gamma-D-glutamyl-L-lysyl-D-alanyl-D-alanine + di-trans,octa-cis-undecaprenyl phosphate = Mur2Ac(oyl-L-Ala-gamma-D-Glu-L-Lys-D-Ala-D-Ala)-di-trans,octa-cis-undecaprenyl diphosphate + UMP [RHEA:21920]
Member: undecaprenyldiphospho-muramoylpentapeptide beta-N-acetylglucosaminyltransferase (EC 2.4.1.227). Genes: murG (HMPREF9708_00159, H3NH20)
  Mur2Ac(oyl-L-Ala-gamma-D-Glu-L-Lys-D-Ala-D-Ala)-di-trans,octa-cis-undecaprenyl diphosphate + UDP-N-acetyl-alpha-D-glucosamine = beta-D-GlcNAc-(1->4)-Mur2Ac(oyl-L-Ala-gamma-D-Glu-L-Lys-D-Ala-D-Ala)-di-trans,octa-cis-undecaprenyl diphosphate + UDP + H(+) [RHEA:23192]
Member: UDP-N-acetylmuramate--L-alanine ligase (EC 6.3.2.8). Genes: murC (HMPREF9708_00443, H3NI15)
  UDP-N-acetyl-alpha-D-muramate + L-alanine + ATP = UDP-N-acetyl-alpha-D-muramoyl-L-alanine + ADP + phosphate + H(+) [RHEA:23372]
Member: UDP-N-acetylmuramoyl-L-alanyl-D-glutamate--2,6-diaminopimelate ligase (EC 6.3.2.13). Genes: murE (HMPREF9708_00162, H3NH23)
  UDP-N-acetyl-alpha-D-muramoyl-L-alanyl-D-glutamate + meso-2,6-diaminopimelate + ATP = UDP-N-acetyl-alpha-D-muramoyl-L-alanyl-gamma-D-glutamyl-meso-2,6-diaminopimelate + ADP + phosphate + H(+) [RHEA:23676]
Member: UDP-N-acetylmuramoyl-tripeptide--D-alanyl-D-alanine ligase (EC 6.3.2.10). Genes: murF (HMPREF9708_00751, H3NIR2)
  D-alanyl-D-alanine + UDP-N-acetyl-alpha-D-muramoyl-L-alanyl-gamma-D-glutamyl-meso-2,6-diaminopimelate + ATP = UDP-N-acetyl-alpha-D-muramoyl-L-alanyl-gamma-D-glutamyl-meso-2,6-diaminopimeloyl-D-alanyl-D-alanine + ADP + phosphate + H(+) [RHEA:28374]
  UDP-N-acetyl-alpha-D-muramoyl-L-alanyl-gamma-D-glutamyl-L-lysine + D-alanyl-D-alanine + ATP = UDP-N-acetyl-alpha-D-muramoyl-L-alanyl-gamma-D-glutamyl-L-lysyl-D-alanyl-D-alanine + ADP + phosphate + H(+) [RHEA:16085]
Member: lipid II isoglutaminyl synthase (glutamine-hydrolyzing) (EC 6.3.5.13); glutaminase (EC 3.5.1.2). Genes: gatD (HMPREF9708_00181, H3NH42)
  beta-D-GlcNAc-(1->4)-Mur2Ac(oyl-L-Ala-gamma-D-Glu-L-Lys-D-Ala-D-Ala)-di-trans,octa-cis-undecaprenyl diphosphate + L-glutamine + ATP + H2O = beta-D-GlcNAc-(1->4)-Mur2Ac(oyl-L-Ala-D-isoglutaminyl-L-Lys-D-Ala-D-Ala)-di-trans,octa-cis-undecaprenyl diphosphate + L-glutamate + ADP + phosphate + H(+) [RHEA:57928]
  L-glutamine + H2O = L-glutamate + NH4(+) [RHEA:15889]
Member: lipid II isoglutaminyl synthase (glutamine-hydrolyzing) (EC 6.3.5.13). Genes: murT (HMPREF9708_00180, H3NH41)
  beta-D-GlcNAc-(1->4)-Mur2Ac(oyl-L-Ala-gamma-D-Glu-L-Lys-D-Ala-D-Ala)-di-trans,octa-cis-undecaprenyl diphosphate + L-glutamine + ATP + H2O = beta-D-GlcNAc-(1->4)-Mur2Ac(oyl-L-Ala-D-isoglutaminyl-L-Lys-D-Ala-D-Ala)-di-trans,octa-cis-undecaprenyl diphosphate + L-glutamate + ADP + phosphate + H(+) [RHEA:57928]
  beta-D-GlcNAc-(1->4)-Mur2Ac(oyl-L-Ala-gamma-D-Glu-L-Lys-D-Ala-D-Ala)-di-trans,octa-cis-undecaprenyl diphosphate + ATP = beta-D-GlcNAc-(1->4)-Mur2Ac(oyl-L-Ala-gamma-D-O-P-Glu-L-Lys-D-Ala-D-Ala)-di-trans,octa-cis-undecaprenyl diphosphate + ADP [RHEA:59488]
  beta-D-GlcNAc-(1->4)-Mur2Ac(oyl-L-Ala-gamma-D-O-P-Glu-L-Lys-D-Ala-D-Ala)-di-trans,octa-cis-undecaprenyl diphosphate + NH4(+) = beta-D-GlcNAc-(1->4)-Mur2Ac(oyl-L-Ala-D-isoglutaminyl-L-Lys-D-Ala-D-Ala)-di-trans,octa-cis-undecaprenyl diphosphate + phosphate + H(+) [RHEA:57932]
Other members. Genes: HMPREF9708_00457 (H3NI29), HMPREF9708_00706 (H3NIL7), HMPREF9708_00965 (H3NJC6)

Pathway: peptidoglycan biosynthesis (cell wall biogenesis) in Facklamia languida CCUG 37842.
